A KEGG organism pathway
Organism: Tenacibaculum mesophilum (Prokaryotes > Bacteria > Bacteroidota > Tenacibaculum)
Derived from the reference map by orthology, which does not show that the pathway is active here.
Only part of this genome's gene assignments is listed here.

Reactions:
* di-trans,poly-cis-Undecaprenyl diphosphate => di-trans,poly-cis-Undecaprenyl phosphate. di-trans,poly-cis-Undecaprenyl diphosphate + H2O <=> di-trans,poly-cis-Undecaprenyl phosphate + Orthophosphate (R05627, EC 3.6.1.27). Catalysed by undecaprenyl-diphosphatase: F9Y86_09495; undecaprenyl-diphosphatase: F9Y86_03000, F9Y86_14850.
* UDP-N-acetyl-D-glucosamine + di-trans,poly-cis-Undecaprenyl phosphate => N-Acetyl-alpha-D-glucosaminyl-diphospho-ditrans,octacis-undecaprenol. UDP-N-acetyl-D-glucosamine + di-trans,poly-cis-Undecaprenyl phosphate <=> N-Acetyl-alpha-D-glucosaminyl-diphospho-ditrans,octacis-undecaprenol + UMP (R12859, EC 2.7.8.33). Catalysed by UDP-GlcNAc:undecaprenyl-phosphate/decaprenyl-phosphate GlcNAc-1-phosphate transferase: F9Y86_04640.

The pathway described above: Teichoic acid biosynthesis - Tenacibaculum mesophilum
KEGG pathway tmp00552
Class: Metabolism > Glycan biosynthesis and metabolism
